AGORA2 Schlesneria paludicola DSM 18645: Glutathione metabolism
Organism: Schlesneria paludicola DSM 18645
6 reactions and 10 genes.

1. Alanyl Aminopeptidase (Cys-Gly) (AMPTASECG), EC 3.4.11.1, 3.4.11.2, 3.4.11.23, 3.4.13.-, 3.4.13.18
   L-cysteinylglycine + H2O → L-cysteine + Glycine  (cytosol)
   Genes: g.24393.CDS.516 or g.24393.CDS.2109 or (g.24393.CDS.1119 or g.24393.CDS.8189 or g.24393.CDS.2127) or g.24393.CDS.3564 or g.24393.CDS.3564
   Rhea 28786; KEGG R00899; MetaNetX MNXR95828

2. 5-Oxoproline Amidohydrolase (ATP-Hydrolysing) (Ir) (OPAHir), EC 3.5.2.9
   5-oxoprolinate + ATP + 2 H2O → ADP + L-glutamate + H+ + phosphate  (cytosol)
   Genes: g.24393.CDS.7305
   MetaNetX MNXR33124

3. (5-Glutamyl)-peptide:amino-acid 5-glutamyltransferase (5GLUP5T1), EC 2.3.2.2
   L-3-Cyanoalanine + L-glutamate + H+ ⇌ gamma-Glutamyl-beta-cyanoalanine + H2O  (cytosol)
   Genes: g.24393.CDS.3684 or g.24393.CDS.8401
   MetaNetX MNXR74185

4. (5-Glutamyl)-peptide:amino-acid 5-glutamyltransferase (5GLUP5T2), EC 2.3.2.2
   L-3-Cyanoalanine + L-glutamate + 2 H+ → gamma-Glutamyl-3-aminopropiononitrile + CO2 + H2O  (cytosol)
   Genes: g.24393.CDS.8401 or g.24393.CDS.3684
   MetaNetX MNXR79647

5. Gamma-glutamyltransferase (GGTA), EC 2.3.2.2
   L-cysteinylglycine + L-glutamate → Reduced glutathione + H2O  (cytosol)
   Genes: g.24393.CDS.8401 or g.24393.CDS.3684
   MetaNetX MNXR31648

6. Glutathione Peroxidase (GTHP), EC 1.11.1.9
   2 Reduced glutathione + Hydrogen peroxide → Oxidized glutathione + 2 H2O  (cytosol)
   Genes: g.24393.CDS.8356 or g.24393.CDS.8356
   MetaNetX MNXR2828

Genes: g.24393.CDS.3684, g.24393.CDS.8401, g.24393.CDS.516, g.24393.CDS.2109, g.24393.CDS.1119, g.24393.CDS.8189, g.24393.CDS.2127, g.24393.CDS.3564, g.24393.CDS.8356, g.24393.CDS.7305